Organism: Moelleriella libera RCEF 2490. Proteins placed by automatic annotation (unreviewed entries).

Sub-pathway: L-valine from pyruvate
Step 1 of 4: acetolactate synthase (EC 2.2.1.6). Genes: AAL_04418 (A0A162IM96)
  2 pyruvate + H(+) = (2S)-2-acetolactate + CO2 [RHEA:25249]
Step 2 of 4: ketol-acid reductoisomerase (NADP(+)) (EC 1.1.1.86); ketol-acid reductoisomerase [NAD(P)(+)] (EC 1.1.1.383). Genes: AAL_07784 (A0A167WQ31)
  (2R)-2,3-dihydroxy-3-methylbutanoate + NADP(+) = (2S)-2-acetolactate + NADPH + H(+) [RHEA:22068]
  (2R,3R)-2,3-dihydroxy-3-methylpentanoate + NADP(+) = (S)-2-ethyl-2-hydroxy-3-oxobutanoate + NADPH + H(+) [RHEA:13493]
Step 3 of 4: dihydroxy-acid dehydratase (EC 4.2.1.9). Genes: AAL_02291 (A0A168FCH7)
  (2R)-2,3-dihydroxy-3-methylbutanoate = 3-methyl-2-oxobutanoate + H2O [RHEA:24809]
  (2R,3R)-2,3-dihydroxy-3-methylpentanoate = (S)-3-methyl-2-oxopentanoate + H2O [RHEA:27694]
Step 3 of 4: dihydroxy-acid dehydratase (EC 4.2.1.9). Genes: AAL_04683 (A0A162IKF0)
  (2R,3R)-2,3-dihydroxy-3-methylpentanoate = (S)-3-methyl-2-oxopentanoate + H2O [RHEA:27694]
  (2R)-2,3-dihydroxy-3-methylbutanoate = 3-methyl-2-oxobutanoate + H2O [RHEA:24809]

Not placed at a step:
Other members. Genes: AAL_02957 (A0A168E5J0)

Pathway: L-valine biosynthesis (amino-acid biosynthesis) in Moelleriella libera RCEF 2490.
